MapMan bin: Vesicle trafficking > clathrin coated vesicle (CCV) machinery > AP-2 cargo adaptor complex > AP1/2B large beta subunit
Species: Arabidopsis thaliana
Database: MapMan bin assignment (Mercator4 X4, Ensembl Plants 39)
Identifier: 22.1.3.2
Parent bin: Vesicle trafficking > clathrin coated vesicle (CCV) machinery > AP-2 cargo adaptor complex

Genes assigned to this bin (2):
- AT4G11380 (Adaptin family protein)
- AT4G23460 (Adaptin family protein)
